Target: Sec13
Organism: Mus musculus (translated from human by orthology)
Identifier: Q9D1M0
Protein name: Protein SEC13 homolog

Regulation collected from pathway and interaction resources:
- Binding partners, no direction known: Egfr [HPRD, InnateDB, SPIKE; PMID 16799092, 17145710]; Nup37 [HINT, IntAct, Lit-BM-17; PMID 27194810, 33961781, 35271311, 15146057, 26186194]; Nup98 [HINT, HPRD; PMID 26416747, 33961781, 34646014, 35271311, 35679397, 14517296]; Sec13 [HINT, IntAct, Lit-BM-17; PMID 18160040, 27194810]; Sec16b [HINT, HPRD, IntAct, SPIKE; PMID 33961781, 16189514, 25416956, 17145710]; Sec23a [HINT, Macrophage; PMID 18692470, 35271311, 11208115]; Sec31a [DIP, HINT, HPRD, IntAct, Macrophage, SPIKE; PMID 16407955, 19822759, 18692470, 27716508, 33961781, 35271311, 10788476, 11208115]; Seh1l [HINT, IntAct, Lit-BM-17; PMID 26496610, 27194810, 33961781, 35271311, 26186194]; Wdr44 [HPRD, SPIKE; PMID 10747849, 16189514]